Protein translocation > chloroplast > outer envelope insertion system
Glycine max, MapMan bin assignment (PLAZA 5.0)

Identifier: 23.1.1
Parent bin: Protein translocation > chloroplast
Child terms with annotated genes: Protein translocation > chloroplast > outer envelope insertion system > chaperone (AKR2) (2)

Protein translocation > chloroplast > outer envelope insertion system > chaperone (AKR2) (2):
- LOC100784610 (ankyrin repeat domain-containing protein 2-like)
- LOC100797622 (ankyrin repeat domain-containing protein 2-like)
